Organism: Cajanus Cajan
Source: PigeonpeaCyc enzyme list, placed on PMN pathways by enzyme name (computationally predicted pathway/genome database)

Reaction steps:
1. ATP + L-methionine + H2O => S-adenosyl-L-methionine + phosphate + diphosphate (EC 2.5.1.6)
   enzyme: methionine adenosyltransferase, encoded by CAJAN_46232.1, CAJAN_09861.1, CAJAN_10562.1, CAJAN_10700.1, CAJAN_36461.1, CAJAN_14635.1, CAJAN_02297.1, CAJAN_03914.1
2. S-adenosyl-L-methionine => 3 H+ + L-nicotianamine + 3 S-methyl-5'-thioadenosine (EC 2.5.1.43)
   enzyme: nicotianamine synthase, encoded by CAJAN_10256.1, CAJAN_14007.1, CAJAN_37857.1
3. L-nicotianamine + 2-oxoglutarate <=> L-glutamate + 3''-deamino-3''-oxonicotianamine (EC 2.6.1.80)
   no enzyme is linked to this step in the database
4. 3''-deamino-3''-oxonicotianamine + NAD(P)H + H+ => 2'-deoxymugineate + NAD(P)+ (EC 1.1.1.285)
   no enzyme is linked to this step in the database

Genes (11): CAJAN_46232.1, CAJAN_09861.1, CAJAN_10562.1, CAJAN_10700.1, CAJAN_36461.1, CAJAN_14635.1, CAJAN_02297.1, CAJAN_03914.1, CAJAN_10256.1, CAJAN_14007.1, CAJAN_37857.1

The pathway described above is: 2'-deoxymugineic acid phytosiderophore biosynthesis

Identifier: PWY-5912
Synonyms: DMA biosynthesis; Fe acquisition; iron acquisition; strategy II Fe-acquisition
Pathway class: Siderophore and Metallophore Biosynthesis
Linked pathways: 2'-deoxymugineate -> iron reduction and absorption -> Fe(III)-phytosiderophore transport -> hydroxylated mugineic acid phytosiderophore biosynthesis
Expected taxonomic range: Poaceae
Expected taxonomic range: Poaceae
References: PMID 16926158, 18034312, 15781441, 17951455, 11346963

Summary (from the reference record of this pathway):
Higher plants display different mechanisms of iron absorption the dicots and non-grass monocots extrude both protons and reducing substances from the roots and increase ferric reductases activity in the root plasma membrane in response to Fe deficiency referred to as Strategy I or iron reduction and absorption. The graminaceous monocots or Strategy II plants solubilize Fe by secreting phytosiderophores or mugineate's as seen in Fe(III)-phytosiderophore transport. The uptake is said to be facilitated by a putative transporter for the phytosiderophore-ferric Fe(III)-PS complex without a reduction process. The secreted mugineate's solubilize Fe3+ in the rhizosphere and is reabsorbed as Fe(III)-MA complex into the root plasma membrane [PMID 15781441]. Among the grasses rice is the least efficient in Fe uptake and is prone to Fe deficiency. A mutant isolated with a defective nicotianamine transferase 1 NAAT enzyme exhibited higher Fe accumulation, it is shown that the interruption of MA biosynthesis increases the plant's potential to trigger latent Fe-accumulation systems in rice [PMID 17951455]. NAS and NAATactivities have to increase for a corresponding increase in the secretion of MA's in Fe-deficient plants. Metabolic engineering of these enzymes in Fe-deficient crops is a desired goal in agricultural biotechnology. Hordeum vulgare is resistant to Fe deficiency and most of the genes and corresponding enzymes of mugineate biosynthetic pathway have been isolated and characterized [PMID 11346963]. All these enzymes are expressed in roots of Fe-deficient plants.
